# Lipid metabolism > phytosterol biosynthesis > phytosterol esterification

Organism: Daucus carota
Source: MapMan bin assignment (PLAZA 5.0)

Lipid metabolism > phytosterol biosynthesis > phytosterol esterification > phospholipid:sterol acyltransferase (2):
- DCAR_000927
- DCAR_018506

Lipid metabolism > phytosterol biosynthesis > phytosterol esterification > acyl-CoA:cholesterol acyltransferase (6):
- DCAR_027824
- DCAR_017101
- DCAR_030872
- DCAR_004887
- DCAR_027823
- DCAR_016644

Identifier: 5.5.4
Parent bin: Lipid metabolism > phytosterol biosynthesis
Child terms with annotated genes: Lipid metabolism > phytosterol biosynthesis > phytosterol esterification > phospholipid:sterol acyltransferase (2); Lipid metabolism > phytosterol biosynthesis > phytosterol esterification > acyl-CoA:cholesterol acyltransferase (6)
